Organism: Candidatus Gullanella endobia. Proteins placed by automatic annotation (unreviewed entries).

Other members. Genes: efp (FVIR_GE00273, A0A143WRB3)

Pathway: polypeptide chain elongation (protein biosynthesis) in Candidatus Gullanella endobia.
